EMBL GEMs Paenarthrobacter aurescens TC1: 4 hydroxyphenylacetate catabolism
Organism: Paenarthrobacter aurescens TC1
7 reactions and 8 genes.
The model file names no subsystems; reactions are grouped by the subsystem or pathway that their identifiers have in BiGG, VMH, KEGG or MetaCyc, so a group may be only a fragment of its pathway.

- Flavin adenine dinucleotide reduced + O2 + 4-Hydroxyphenylacetate -> Flavin adenine dinucleotide oxidized + H2O + 3-4-Dihydroxyphenylacetate in the cytosol. 4 hydroxyphenylacetate 3 monooxygenase FADH2 (EC 1.14.14.9), encoded by WP_011773372.1 or WP_011775045.1.
- O2 + 3-4-Dihydroxyphenylacetate -> H+ + 2-Hydroxy-5-carboxymethylmuconate-Semialdehyde in the cytosol. 3 4 dihydroxyphenylacetate 2 3 dioxygenase (EC 1.13.11.15), no gene assigned.
- H2O + Nicotinamide adenine dinucleotide + 2-Hydroxy-5-carboxymethylmuconate-Semialdehyde -> 2 H+ + Nicotinamide adenine dinucleotide - reduced + 5-Carboxymethyl-2-hydroxymuconate in the cytosol. 4 carboxy 2 hydroxymuconate 6 semialdehyde dehydrogenase (EC 1.2.1.60), encoded by WP_011776515.1 or WP_043805944.1.
- H+ + Nicotinamide adenine dinucleotide - reduced + O2 + 4-Hydroxyphenylacetate -> H2O + Nicotinamide adenine dinucleotide + 3-4-Dihydroxyphenylacetate in the cytosol. 4 hydroxyphenylacetate 3 monooxygenase nadh (EC 1.14.14.9), encoded by WP_011773370.1 or WP_011773372.1 or WP_011775045.1.
- H+ + 5-Carboxy-2-oxohept-3-enedioate -> CO2 + 2-Hydroxyhepta-2-4-dienedioate in the cytosol. 5 carboxy 2 oxohept 3 enedioate decarboxylation, encoded by WP_011776407.1.
- H2O + 2-Hydroxyhepta-2-4-dienedioate -> 4-Hydroxy-2-ketopimelate in the cytosol. 2hh24dd hydratase, encoded by WP_011776514.1.
- 4-Hydroxy-2-ketopimelate -> Pyruvate + Succinic semialdehyde in the cytosol. 4h2kpi Lyase (EC 4.1.2.52), encoded by WP_011776513.1.

Genes: WP_011776514.1, WP_011776513.1, WP_011773372.1, WP_011775045.1, WP_011776515.1, WP_043805944.1, WP_011773370.1, WP_011776407.1